# Cell cycle organisation > DNA replication > elongation > DNA-tracking platform > PCNA sliding clamp loader complex > component RFC4

Organism: Brassica napus
Source: MapMan bin assignment (PLAZA 5.0)

Genes assigned to this bin (4):
- A08p28860
- A06p17770
- C05p20660
- C08p21000

Identifier: 13.2.3.4.2.4
Parent bin: Cell cycle organisation > DNA replication > elongation > DNA-tracking platform > PCNA sliding clamp loader complex
